# Biosynthesis of various siderophores - Streptomyces actuosus
KEGG pathway sact00975
Organism: Streptomyces actuosus (Prokaryotes > Bacteria > Actinomycetota > Streptomyces)
The steps and any description are KEGG's general ones. This genome's genes are matched to them by orthology.
Only part of this genome's gene assignments is listed here.
Class: Metabolism > Biosynthesis of other secondary metabolites

Reactions:
- Links L-Aspartate 4-semialdehyde and L-2,4-Diaminobutanoate. L-Glutamate + L-Aspartate 4-semialdehyde <=> 2-Oxoglutarate + L-2,4-Diaminobutanoate (R06977, EC 2.6.1.76). Catalysed by diaminobutyrate-2-oxoglutarate transaminase: ectB (DMT42_08560), DMT42_28890.
- Links L-2,4-Diaminobutanoate and 1,3-Diaminopropane. L-2,4-Diaminobutanoate <=> 1,3-Diaminopropane + CO2 (R07650, EC 4.1.1.86). Catalysed by L-2,4-diaminobutyrate decarboxylase: DMT42_14655.
- Cadaverine + FADH2 + Oxygen <=> N-Hydroxycadaverine + FAD + H2O (R13598, EC 1.14.13.-). Catalysed by putrescine/cadaverine/1,3-diaminopropane N-hydroxylase: DMT42_09505, DMT42_14660.
